Organism: Meloidogyne hapla. Proteins placed by automatic annotation (unreviewed entries).

Member: 3-hydroxyisobutyrate dehydrogenase (EC 1.1.1.31). Genes: A0A1I8BRA0
  3-hydroxy-2-methylpropanoate + NAD(+) = 2-methyl-3-oxopropanoate + NADH + H(+) [RHEA:17681]
Member: 3-hydroxyisobutyryl-CoA hydrolase (EC 3.1.2.4). Genes: A0A1I8BCD3
  3-hydroxy-2-methylpropanoyl-CoA + H2O = 3-hydroxy-2-methylpropanoate + CoA + H(+) [RHEA:20888]

Pathway: L-valine degradation (amino-acid degradation) in Meloidogyne hapla.
